# Glycerolipid metabolism - Brachybacterium kimchii
KEGG pathway bki00561
Organism: Brachybacterium kimchii (Prokaryotes > Bacteria > Actinomycetota > Brachybacterium)
Derived from the reference map by orthology, which does not show that the pathway is active here.
Class: Metabolism > Lipid metabolism

Sulfoquinovosyldiacylglycerol (SQDG) biosynthesis, glucose-1P => SQDG (module M01048, partly present)
1) D-Glucose 1-phosphate => UDP-glucose. Reaction R00289. No gene is listed for this step.
2) UDP-glucose => UDP-6-sulfoquinovose. UDP-glucose + Sulfite <=> UDP-6-sulfoquinovose + H2O (R05775, EC 3.13.1.1). Catalysed by UDP-sulfoquinovose synthase: M4486_18335.
3) UDP-6-sulfoquinovose + 1,2-Diacyl-sn-glycerol => Sulfoquinovosyldiacylglycerol. UDP-6-sulfoquinovose + 1,2-Diacyl-sn-glycerol <=> Sulfoquinovosyldiacylglycerol + UDP (R06867). Catalysed by sulfoquinovosyltransferase: M4486_18340.

Further reactions
- 1-Acyl-sn-glycerol 3-phosphate => Phosphatidate. Phosphatidate + CoA <=> 1-Acyl-sn-glycerol 3-phosphate + Acyl-CoA (R02241, EC 2.3.1.51). Catalysed by 1-acyl-sn-glycerol-3-phosphate acyltransferase: M4486_06555.
- sn-Glycerol 3-phosphate => Glycerol. sn-Glycerol 3-phosphate + H2O <=> Glycerol + Orthophosphate (R00841, EC 3.1.3.21). Catalysed by glycerol-1-phosphatase: M4486_06900.
- Glycerol => sn-Glycerol 3-phosphate. ATP + Glycerol <=> ADP + sn-Glycerol 3-phosphate (R00847, EC 2.7.1.30). Catalysed by glycerol kinase: glpK (M4486_12100).
- 1,2-Diacyl-sn-glycerol => Phosphatidate. ATP + 1,2-Diacyl-sn-glycerol <=> ADP + Phosphatidate (R02240, EC 2.7.1.107). Catalysed by diacylglycerol kinase (ATP): M4486_05515.
- Digalactosyl-diacylglycerol => 1,2-Diacyl-3-beta-D-galactosyl-sn-glycerol. Digalactosyl-diacylglycerol + H2O <=> 1,2-Diacyl-3-beta-D-galactosyl-sn-glycerol + D-Galactose (R04470, EC 3.2.1.22). Catalysed by alpha-galactosidase: M4486_14745.
- Glycerol <=> Glycerone. Glycerol + NAD+ <=> Glycerone + NADH + H+ (R01034, EC 1.1.1.6). Catalysed by glycerol dehydrogenase: M4486_14160.
- Glycerone => Glycerone phosphate. Phosphoenolpyruvate + Glycerone <=> Pyruvate + Glycerone phosphate (R01012, EC 2.7.1.121). Catalysed by phosphoenolpyruvate---glycerone phosphotransferase subunit DhaK: dhaK (M4486_12810); phosphoenolpyruvate---glycerone phosphotransferase subunit DhaL: dhaL (M4486_12815).
- D-Glyceraldehyde <=> D-Glycerate. D-Glyceraldehyde + NAD+ + H2O <=> D-Glycerate + NADH + H+ (R01752, EC 1.2.1.3). Catalysed by aldehyde dehydrogenase (NAD+): M4486_15035.
- D-Glycerate => 2-Phospho-D-glycerate. D-Glycerate + ATP <=> 2-Phospho-D-glycerate + ADP (R08572, EC 2.7.1.165). Catalysed by glycerate 2-kinase: M4486_01795.
- Glycerol <=> D-Glyceraldehyde. Glycerol + NADP+ <=> D-Glyceraldehyde + NADPH + H+ (R01041, EC 1.1.1.2). Catalysed by alcohol dehydrogenase (NADP+): M4486_02900.
